Exchange and demand reactions in Massilia namucuonensis CGMCC 1 11014
Subsystem of EMBL GEMs Massilia namucuonensis CGMCC 1 11014, a genome-scale metabolic model of Massilia namucuonensis CGMCC 1 11014. It holds 202 reactions.

Boundary reactions, extracellular space, both ways: (S)-Propane-1,2-diol; D-Glucose; H2O; 2',3'-Cyclic AMP; 2',3'-Cyclic CMP; 2',3'-Cyclic GMP; 2',3'-Cyclic UMP; H+; 2-Phosphoglycolate; 3,4-Dihydroxybenzoate; L-Leucine; 3 Hydroxyphenylacetic acid; 3-Methylbutanoic acid; 4-Hydroxybenzoate; L-Alanine; Chloride; Dextrin; L-Arabinose; Acetaldehyde; Acetate; Phosphate; Inosine; Ammonium; Adenine; 2-Oxoglutarate; L-Malate; L-Asparagine; L-Glutamine; L-Threonine; L-Arginine; AMP; Cys-Gly; Maltose; N-Acetyl-D-glucosamine(anhydrous)N-Acetylmuramic acid; D Arabinose; Fe3+; L-Lysine; Ornithine; L-Aspartate; L-Phenylalanine; Arsenite; Arsenate; Potassium; L-Proline; Cellobiose; Methanol; R R 2 3 Butanediol; Butanesulfonate; Butyrate (n-C4:0); Benzyl alcohol; Benzoate; Calcium; 1,5-Diaminopentane; Cellulose (n=4 repeating units); Choline sulfate; Citrate; Magnesium; Mn2+; Co2+; Zinc; Succinate; Formate; Cold adapted KDO(2)-lipid (A); Oxalate; CMP; CO2; Cu2+; Cu+; Cyanate; O2; L-Glutamate; Diacetyl; DAMP; Decanoate (n-C10:0); DCMP; Deoxycytidine; DGMP; Deoxyribose; DTMP; Celluose (n=500 repeating units, beta-1,4 glc); D-Galacturonate; Ethanolamine; Ethanesulfonate; Ethanol; H2; Fe2+; Enterochelin; Fe-enterobactin; Ferulate; Folate; D-Fructose; L-Fucose; Fumarate; Sn-Glycero-3-phosphoethanolamine; D-Galactose; L-Galactonate; D-Galactonate; D Galactarate; D-Galactarate; Galactomannan(n=4 repeat units mannose, alpha-1,4 man); Galactomannan (n=600 repeat units mannose, alpha-1,4 man); Galactomannan(n=6 repeat units mannose, alpha-1,4 man); Reduced glutathione; Glucomannan (n=4 repeat units, glc beta-1,4 man); Glucomannan (n=600 repeat units, glc beta-1,4 man); Glucomannan (n=6 repeat units, glc beta-1,4 man); D-Glucarate; D-Glucuronate; Beta-1,3/1,4-glucan (Barley, n=1500, Glc beta1->3,4 Glc); Beta-1,3/1,4-glucan (Barley, n=6, Glc beta1->3,4 Glc); Beta-1,3/1,4-glucan (Barley, n=4, Glc beta1->3,4 Glc); Glycine betaine; Glycerol; GMP; Oxidized glutathione; Hydrogen peroxide; Guanine; Hydrogen sulfide; Hexanesulfonate; L-Histidine; 4-Hydroxyphenylacetate; Hypoxanthine; Taurine; Isobutyrate; Isocitrate; Indole 3 acetaldehyde; L-Isoleucine; IMP; Myo-Inositol; Isethionic acid; KDO(2)-lipid IV(A); Alpha L Arabinan; Lactose; L-Cysteate; KDO(2)-lipid (A); L-Lactate; Laminaribiose; D-Malate; Maltoheptaose; Melibiose; Molybdate; Methanesulfonate; M-Xylene; Nitrous oxide; NMN; Nitrite; UMP; Nitrate; Nitric oxide; Uridine.

Boundary reactions, extracellular space, both ways: Oxaloacetate; Undecaprenyl diphosphate galactose-rhamnose-mannose-abequose-acetyl; Octanoate (n-C8:0); Orotate; Phenylacetic acid; Phthiocerol dimycocerosate A (Mtb); Propionate (n-C3:0); L-Prolinylglycine; Putrescine; P-methyltoluene; Pyridoxine; Pyruvate; Sulfate; L-Tryptophan; L-Tyrosine; L-Valine; Raffinose; Spermidine; Urea; D-Ribose; Salmochelin-S4-Fe-III; Salmochelin-S4; D-Sorbitol; Shikimate; Sulfite; Sulfur; Sucrose; Sulfoacetate; L-tartrate; Thymidine; Trimethylamine; Trimethylamine N-oxide; Toluene; Trehalose; Thiosulfate; Xanthine; Xanthosine 5'-phosphate; Xanthosine; Xylan (12 backbone units, 3 glcur side chain); Xylan (4 backbone units, 1 glcur side chain); Xylan (8 backbone units, 2 glcur side chain); Xylotriose; D-Xylose; Xylobiose.

Boundary reactions, cytosol, leaves the system: 2-Octaprenyl-6-hydroxyphenol; P-Cresol; 4-Hydroxy-benzyl alcohol; 5'-deoxyribose; Bis-molybdopterin guanine dinucleotide; Heme O; Lipoate (protein bound); Siroheme.